# Salmonella enterica subsp. enterica serovar Enteritidis str. EC20110353

Carbohydrate-active enzymes of this genome, by CAZy family (locus or protein name [GenBank protein]).
Taxonomy ID: 1243618
Lineage: cellular organisms; Bacteria; Pseudomonadati; Pseudomonadota; Gammaproteobacteria; Enterobacterales; Enterobacteriaceae; Salmonella; Salmonella enterica; Salmonella enterica subsp. enterica; Salmonella enterica subsp. enterica serovar Enteritidis
Glycoside Hydrolases (GH) in 44 proteins; GlycosylTransferases (GT) in 34 proteins; Carbohydrate Esterases (CE) in 1 proteins; Carbohydrate-Binding Modules (CBM) in 10 proteins

GH1 (2): AU27_21225 [AHV24308.1]; AU27_16865 [AHV23622.1]
GH3 (2): AU27_12275 [AHV22924.1]; AU27_10690 [AHV22688.1]
GH4 (2): AU27_10020 [AHV22596.1]; AU27_24100 [AHV24742.1]
GH8 (1): AU27_20280 [AHV24173.1]
GH13 (3): AU27_06085 [AHV21993.1]; AU27_24825 [AHV24859.1]; AU27_08690 [AHV22383.1]
GH18+CBM5 (1): AU27_00085 [AHV21103.1]
GH19 (1): AU27_06740 (fragment) [AHV22097.1]
GH19+CBM73 (1): AU27_01355 [AHV21300.1]
GH23 (5): AU27_25625 [AHV24969.1]; AU27_15870 [AHV23461.1]; AU27_07190 (EmtA) [AHV22165.1]; AU27_14585 [AHV23266.1]; AU27_17245 (MltC) [AHV23678.1]
GH23+CBM50+CBM50 (1): AU27_01500 (MltD) [AHV21321.1]
GH24 (3): AU27_15105 [AHV23345.1]; AU27_20205 (fragment) [AHV24162.1]; AU27_06645 [AHV22085.1]
GH31 (2): AU27_21055 [AHV24288.1]; AU27_22570 [AHV24511.1]
GH33 (1): AU27_10440 [AHV22658.1]
GH37 (2): AU27_20195 (TreF) [AHV24160.1]; AU27_07205 (TreA) [AHV22168.1]
GH43 (1): AU27_00870 [AHV21220.1]
GH73 (1): AU27_10845 (FlgJ) [AHV22713.1]
GH77 (1): AU27_19725 (MalQ) [AHV24078.1]
GH102 (1): AU27_16510 (MltA) [AHV23566.1]
GH103 (1): AU27_15615 [AHV23419.1]
GH105 (1): AU27_06370 [AHV22039.1]
GH108 (2): AU27_00075 [AHV21101.1]; AU27_08145 (fragment) [AHV22302.1]
GH127 (1): AU27_20655 [AHV24229.1]
GH186 (2): AU27_11025 (MdoG) [AHV22743.1]; AU27_08335 (MdoD) [AHV22330.1]
GHnc (2): AU27_21345 [AHV24326.1]; AU27_10745 [AHV22698.1]
GT1 (1): AU27_15275 [AHV23371.1]
GT2 (8): AU27_11020 [AHV22742.1]; AU27_11835 [AHV22859.1]; AU27_20830 [AHV24255.1]; AU27_03030 [AHV21561.1]; AU27_11975 [AHV22880.1]; AU27_11995 [AHV22883.1]; AU27_13550 (short fragment) [AHV23117.1]; AU27_20290 (BcsA) [AHV24175.1]
GT4 (2): AU27_11920 [AHV22871.1]; AU27_20890 [AHV24263.1]
GT5 (1): AU27_19830 (GlgA) [AHV24097.1]
GT8 (1): AU27_20880 [AHV24262.1]
GT9 (4): AU27_20850 [AHV24259.1]; AU27_20855 [AHV24260.1]; AU27_20910 (fragment) [AHV24266.1]; AU27_20915 (short fragment) [AHV24267.1]
GT19 (1): AU27_01335 (LpxB) [AHV21297.1]
GT20 (1): AU27_06275 [AHV22023.1]
GT26 (1): AU27_22050 [AHV24439.1]
GT28 (1): AU27_00750 (MurG) [AHV21202.1]
GT30 (1): AU27_20920 [AHV24268.1]
GT35 (2): AU27_19730 [AHV24079.1]; AU27_19825 [AHV24096.1]
GT51 (4): AU27_18650 (MtgA) [AHV23911.1]; AU27_01120 (MrcB) [AHV21258.1]; AU27_19610 (MrcA) [AHV24059.1]; AU27_14370 [AHV23232.1]
GT56 (1): AU27_22040 [AHV24437.1]
GT83 (1): AU27_12995 (ArnT) [AHV23036.1]
GT119 (2): AU27_00745 [AHV21201.1]; AU27_03450 [AHV21624.1]
GT120 (1): AU27_22045 [AHV24438.1]
GTnc (1): AU27_23375 [AHV24630.1]
CE8 (1): AU27_04215 [AHV21721.1]
CBM48+GH13 (4): AU27_19840 [AHV24099.1]; AU27_08695 [AHV22384.1]; AU27_08685 [AHV22382.1]; AU27_19845 [AHV24100.1]
CBM50 (3): AU27_06480 [AHV22057.1]; AU27_16790 [AHV23608.1]; AU27_15395 [AHV23387.1]